A KEGG organism pathway
Organism: Singulisphaera photorubra (Prokaryotes > Bacteria > Planctomycetota > Singulisphaera)
Genes are placed on KEGG's reference pathway by orthology. The organism may not use every step.
Only part of this genome's gene assignments is listed here.

## Reaction sequence 1 (genes listed for only part of it)
(1) D-Galactose => alpha-D-Galactose. Reaction R10619.
(2) alpha-D-Galactose => alpha-D-Galactose 1-phosphate. ATP + alpha-D-Galactose <=> ADP + alpha-D-Galactose 1-phosphate (R01092, EC 2.7.1.6). Catalysed by galactokinase: galK (V5E97_02775).
(3) alpha-D-Galactose 1-phosphate + UDP-glucose <=> UDP-alpha-D-galactose + D-Glucose 1-phosphate. Reaction R00955.
(4) UDP-alpha-D-galactose <=> UDP-glucose. UDP-glucose <=> UDP-alpha-D-galactose (R00291, EC 5.1.3.2). Catalysed by UDP-glucose 4-epimerase: galE (V5E97_09050), galE (V5E97_09825).

## Further reactions
- D-Tagatose 6-phosphate <=> D-Tagatose 1,6-bisphosphate. D-Tagatose 6-phosphate + ATP <=> D-Tagatose 1,6-bisphosphate + ADP (R03236, EC 2.7.1.11). Catalysed by 6-phosphofructokinase 1: V5E97_23825; ATP-dependent phosphofructokinase / diphosphate-dependent phosphofructokinase: V5E97_26050.
- D-Tagatose 6-phosphate <=> D-Tagatose 1,6-bisphosphate. CTP + D-Tagatose 6-phosphate <=> CDP + D-Tagatose 1,6-bisphosphate (R03237, EC 2.7.1.11). Catalysed by 6-phosphofructokinase 1: V5E97_23825.
- D-Tagatose 6-phosphate <=> D-Tagatose 1,6-bisphosphate. UTP + D-Tagatose 6-phosphate <=> UDP + D-Tagatose 1,6-bisphosphate (R03238, EC 2.7.1.11). Catalysed by 6-phosphofructokinase 1: V5E97_23825.
- D-Tagatose 6-phosphate <=> D-Tagatose 1,6-bisphosphate. ITP + D-Tagatose 6-phosphate <=> IDP + D-Tagatose 1,6-bisphosphate (R03239, EC 2.7.1.11). Catalysed by 6-phosphofructokinase 1: V5E97_23825.

Name of this pathway: Galactose metabolism - Singulisphaera photorubra
KEGG pathway sing00052
Class: Metabolism > Carbohydrate metabolism

## Modules complete in this genome
- UDP-Gal biosynthesis, Gal => UDP-Gal (M00554)
